Toluene degradation - Legionella spiritensis
KEGG pathway lss00623
Organism: Legionella spiritensis (Prokaryotes > Bacteria > other Gammaproteobacteria > Legionella)
Genes are placed on KEGG's reference pathway by orthology. The organism may not use every step.
Class: Metabolism > Xenobiotics biodegradation and metabolism

[Reactions]
3-Chloro-2-methyldienelactone => 3-Chloro-2-methylmaleylacetate. 3-Chloro-2-methyldienelactone + H2O <=> 3-Chloro-2-methylmaleylacetate (R09220, EC 3.1.1.45). Catalysed by carboxymethylenebutenolidase: NCTC12082_02274.
2-Chloro-5-methyl-cis-dienelactone => 2-Chloro-5-methylmaleylacetate. 2-Chloro-5-methyl-cis-dienelactone + H2O <=> 2-Chloro-5-methylmaleylacetate (R09222, EC 3.1.1.45). Catalysed by carboxymethylenebutenolidase: NCTC12082_02274.
